KDO(2)-lipid A biosynthesis in Marinomonas pollencensis

Class: Glycolipid biosynthesis. Proteins placed by automatic annotation (unreviewed entries).

Sub-pathway: KDO(2)-lipid A from CMP-3-deoxy-D-manno-octulosonate and lipid IV(A)
Step 4 of 4: acyl-Kdo2-lipid IVA acyltransferase (EC 2.3.1.243). Genes: lpxM (DFP81_105192, A0A3E0DNR1)
  an alpha-Kdo-(2->4)-alpha-Kdo-(2->6)-(acyl)-lipid IVA + a fatty acyl-[ACP] = an alpha-Kdo-(2->4)-alpha-Kdo-(2->6)-lipid A + holo-[ACP] [RHEA:69400]

Not placed at a step:
Other members. Genes: acpP (DFP81_102324, A0A3E0DRM2)
